A KEGG organism pathway
Organism: Halioglobus maricola (Prokaryotes > Bacteria > other Gammaproteobacteria > Halioglobus)
Derived from the reference map by orthology, which does not show that the pathway is active here.

[Genes]
secY (EY643_15875): preprotein translocase subunit SecY [K03076]
secE (EY643_03100): preprotein translocase subunit SecE [K03073]
secG (EY643_03535): preprotein translocase subunit SecG [K03075]
secD (EY643_05100): protein translocase subunit SecD [K03072]
secF (EY643_05105): protein translocase subunit SecF [K03074]
yajC (EY643_10285): preprotein translocase subunit YajC [K03210]
yidC (EY643_19510): membrane protein insertase YidC [K03217]
secA (EY643_04650): preprotein translocase subunit SecA [K03070; EC 7.4.2.8]
secB (EY643_18820): protein-export chaperone SecB [K03071]
EY643_07485: signal recognition particle protein [K03106; EC 3.6.5.4]
ffs (EY643_11110): signal recognition particle sRNA small type [K01983]
ftsY (EY643_19145): signal recognition particle-docking protein FtsY [K03110]
tatA (EY643_18670): twin-arginine translocase TatA/TatE family subunit [K03116]
tatB (EY643_18675): twin-arginine translocase subunit TatB [K03117]
tatC (EY643_18680): twin-arginine translocase subunit TatC [K03118]
lepB (EY643_13080): signal peptidase I [K03100; EC 3.4.21.89]
EY643_03760: lipoprotein signal peptidase [K03101; EC 3.4.23.36]

Name of this pathway: Protein export - Halioglobus maricola
KEGG pathway halc03060
Class: Genetic Information Processing > Folding, sorting and degradation
